D-ribose degradation in Microvirga vignae

Class: Carbohydrate metabolism. Proteins placed by automatic annotation (unreviewed entries).

Sub-pathway: D-ribose 5-phosphate from beta-D-ribopyranose
Step 2 of 2: ribokinase (EC 2.7.1.15). Genes: rbsK (AA309_22180, A0A0H1R8J7), rbsK (AA309_14595, A0A0H1RC65)
  D-ribose + ATP = D-ribose 5-phosphate + ADP + H(+) [RHEA:13697]
